MapMan bin: External stimuli response > salinity > SOS (Salt Overly Sensitive) signalling pathway > SOS3-SOS2 signalling > calcium-dependent regulatory protein (SCaBP8/CBL10)
Species: Brachypodium distachyon
Database: MapMan bin assignment (PLAZA 5.0)
Identifier: 26.6.1.1.3
Parent bin: External stimuli response > salinity > SOS (Salt Overly Sensitive) signalling pathway > SOS3-SOS2 signalling

Genes assigned to this bin (1):
- LOC100846918 (calcineurin B-like protein 9)
